Lipoic acid metabolism - Novosphingobium capsulatum
KEGG pathway ncp00785
Organism: Novosphingobium capsulatum (Prokaryotes > Bacteria > Alphaproteobacteria > Novosphingobium)
Projected from a reference pathway through KEGG orthologs, so not all of it need apply to this organism.
Only part of this genome's gene assignments is listed here.
Class: Metabolism > Metabolism of cofactors and vitamins

Lipoic acid biosynthesis, plants and bacteria, octanoyl-ACP => dihydrolipoyl-E2/H (module M00881, complete in this genome):
1) Octanoyl-[acp] => [Lipoyl-carrier protein E2]-N6-octanoyl-L-lysine. Octanoyl-[acp] + Lipoyl-carrier protein E2 <=> [Lipoyl-carrier protein E2]-N6-octanoyl-L-lysine + Acyl-carrier protein (R12427, EC 2.3.1.181). Catalysed by lipoyl(octanoyl) transferase: lipB (U0041_02370).
2) [Lipoyl-carrier protein E2]-N6-octanoyl-L-lysine => Enzyme N6-(dihydrolipoyl)lysine. [Lipoyl-carrier protein E2]-N6-octanoyl-L-lysine + [Fe-S] cluster scaffold protein carrying a [4Fe-4S]2+ cluster + 2 S-Adenosyl-L-methionine + 2 Reduced [2Fe-2S] ferredoxin + 8 H+ <=> Enzyme N6-(dihydrolipoyl)lysine + [Fe-S] cluster scaffold protein + 2 Hydrogen sulfide + 4 Fe2+ + 2 L-Methionine + 2 5'-Deoxyadenosine + 2 Oxidized [2Fe-2S] ferredoxin (R12423, EC 2.8.1.8). Catalysed by lipoyl synthase: lipA (U0041_11645).
3) From the substrate of step 1: Octanoyl-[acp] => [Glycine cleavage system H]-N6-octanoyl-L-lysine. Octanoyl-[acp] + Glycine cleavage system H <=> [Glycine cleavage system H]-N6-octanoyl-L-lysine + Acyl-carrier protein (R12428, EC 2.3.1.181). Catalysed by lipoyl(octanoyl) transferase: lipB.
4) [Glycine cleavage system H]-N6-octanoyl-L-lysine => Dihydrolipoylprotein. [Glycine cleavage system H]-N6-octanoyl-L-lysine + [Fe-S] cluster scaffold protein carrying a [4Fe-4S]2+ cluster + 2 S-Adenosyl-L-methionine + 2 Reduced [2Fe-2S] ferredoxin + 8 H+ <=> Dihydrolipoylprotein + [Fe-S] cluster scaffold protein + 2 Hydrogen sulfide + 4 Fe2+ + 2 L-Methionine + 2 5'-Deoxyadenosine + 2 Oxidized [2Fe-2S] ferredoxin (R12424, EC 2.8.1.8). Catalysed by lipoyl synthase: lipA.

Glycine cleavage system (module M00621, partly present):
1) Glycine + Lipoylprotein <=> [Protein]-S8-aminomethyldihydrolipoyllysine + CO2 (R03425, EC 1.4.4.2). Catalysed by glycine cleavage system P protein (glycine dehydrogenase) subunit 1: gcvPA (U0041_12335).
2) [Protein]-S8-aminomethyldihydrolipoyllysine + Tetrahydrofolate <=> Dihydrolipoylprotein + 5,10-Methylenetetrahydrofolate + Ammonia (R04125, EC 2.1.2.10). Catalysed by glycine cleavage system T protein (aminomethyltransferase): gcvT (U0041_12345).
3) Dihydrolipoylprotein <=> Lipoylprotein. Dihydrolipoylprotein + NAD+ <=> Lipoylprotein + NADH + H+ (R03815, EC 1.8.1.4). Catalysed by dihydrolipoyl dehydrogenase: lpdA (U0041_07250), lpdA (U0041_13050).
4) From the substrate of step 2: Glycine + Tetrahydrofolate => Ammonia + 5,10-Methylenetetrahydrofolate. Glycine + Tetrahydrofolate + NAD+ <=> 5,10-Methylenetetrahydrofolate + Ammonia + CO2 + NADH + H+ (R01221, EC 1.4.1.27). Catalysed by glycine cleavage system P protein (glycine dehydrogenase) subunit 1: gcvPA; dihydrolipoyl dehydrogenase: lpdA; glycine cleavage system T protein (aminomethyltransferase): gcvT; glycine cleavage system H protein: gcvH (U0041_12340).

Further reactions:
* Pyruvate + Thiamin diphosphate => 2-(alpha-Hydroxyethyl)thiamine diphosphate. Pyruvate + Thiamin diphosphate <=> 2-(alpha-Hydroxyethyl)thiamine diphosphate + CO2 (R00014, EC 1.2.4.1). Catalysed by pyruvate dehydrogenase E1 component subunit alpha: pdhA (U0041_12175).
* 2-(alpha-Hydroxyethyl)thiamine diphosphate + Enzyme N6-(lipoyl)lysine <=> [Dihydrolipoyllysine-residue acetyltransferase] S-acetyldihydrolipoyllysine + Thiamin diphosphate (R03270, EC 1.2.4.1). Catalysed by pyruvate dehydrogenase E1 component subunit alpha: pdhA.
* Enzyme N6-(dihydrolipoyl)lysine <=> Enzyme N6-(lipoyl)lysine. Enzyme N6-(dihydrolipoyl)lysine + NAD+ <=> Enzyme N6-(lipoyl)lysine + NADH + H+ (R07618, EC 1.8.1.4). Catalysed by dihydrolipoyl dehydrogenase: lpdA.
* 2-Oxoglutarate + Thiamin diphosphate => 3-Carboxy-1-hydroxypropyl-ThPP. 2-Oxoglutarate + Thiamin diphosphate <=> 3-Carboxy-1-hydroxypropyl-ThPP + CO2 (R00621, EC 1.2.4.2). Catalysed by 2-oxoglutarate dehydrogenase E1 component: U0041_07260.
* 3-Carboxy-1-hydroxypropyl-ThPP + Enzyme N6-(lipoyl)lysine <=> [Dihydrolipoyllysine-residue succinyltransferase] S-succinyldihydrolipoyllysine + Thiamin diphosphate (R03316, EC 1.2.4.2). Catalysed by 2-oxoglutarate dehydrogenase E1 component: U0041_07260.
* [Dihydrolipoyllysine-residue succinyltransferase] S-glutaryldihydrolipoyllysine => Enzyme N6-(dihydrolipoyl)lysine + Glutaryl-CoA. Glutaryl-CoA + Enzyme N6-(dihydrolipoyl)lysine <=> CoA + [Dihydrolipoyllysine-residue succinyltransferase] S-glutaryldihydrolipoyllysine (R02571, EC 2.3.1.61). Catalysed by 2-oxoglutarate dehydrogenase E2 component (dihydrolipoamide succinyltransferase): odhB (U0041_07255).
* [Dihydrolipoyllysine-residue succinyltransferase] S-succinyldihydrolipoyllysine => Succinyl-CoA + Enzyme N6-(dihydrolipoyl)lysine. Succinyl-CoA + Enzyme N6-(dihydrolipoyl)lysine <=> CoA + [Dihydrolipoyllysine-residue succinyltransferase] S-succinyldihydrolipoyllysine (R02570, EC 2.3.1.61). Catalysed by 2-oxoglutarate dehydrogenase E2 component (dihydrolipoamide succinyltransferase): odhB.

Modules complete in this genome:
* Lipoic acid biosynthesis, plants and bacteria, octanoyl-ACP => dihydrolipoyl-E2/H (M00881)
